Lipid metabolism > sphingolipid biosynthesis > ceramide kinase
Acer truncatum, MapMan bin assignment (PLAZA 5.0)

Identifier: 5.4.13
Parent bin: Lipid metabolism > sphingolipid biosynthesis

Genes assigned to this bin (1):
- Atru.chr1.860
